# Nucleotide metabolism > deoxynucleotides > salvage pathway > thymidine kinase (TK1)

Organism: Lupinus albus
Source: MapMan bin assignment (PLAZA 5.0)

Genes assigned to this bin (2):
- Lalb_Chr20g0119361
- Lalb_Chr24g0402701

Identifier: 6.3.2.1
Parent bin: Nucleotide metabolism > deoxynucleotides > salvage pathway
